Target: A6HKL7
Organism: Rattus norvegicus (translated from human by orthology)
Evidence: text mining, prediction, high-throughput screens or automatic expansion of pathway diagrams; not curated as such by hand
Identifier: A6HKL7

Text-mined or predicted regulation:
1. Transcription factors without a cited paper, each regulates transcription of A6HKL7: Egr1, Zfp263 [PAZAR, DoRothEA confidence D]